Organism: Fasciola gigantica. Proteins placed by automatic annotation (unreviewed entries).

Sub-pathway: acetoacetate from (S)-3-hydroxy-3-methylglutaryl-CoA
Step 1 of 1: hydroxymethylglutaryl-CoA lyase (EC 4.1.3.4). Genes: FGIG_09357 (A0A504Z1R3)
  (3S)-3-hydroxy-3-methylglutaryl-CoA = acetoacetate + acetyl-CoA [RHEA:24404]

Pathway: (S)-3-hydroxy-3-methylglutaryl-CoA degradation (metabolic intermediate metabolism) in Fasciola gigantica.
